TRNA-queuosine biosynthesis in Candidatus Kinetoplastidibacterium kentomonadis

Class: tRNA modification. Proteins placed by automatic annotation (unreviewed entries).

Member: preQ1 synthase (EC 1.7.1.13). Genes: queF (CKSOR_00184, A0A3S7J9G9)
  7-aminomethyl-7-carbaguanine + 2 NADP(+) = 7-cyano-7-carbaguanine + 2 NADPH + 3 H(+) [RHEA:13409]
Member: tRNA-guanosine(34) preQ1 transglycosylase (EC 2.4.2.29). Genes: tgt (CKSOR_00123, A0A3S7J9B8)
  7-aminomethyl-7-carbaguanine + guanosine(34) in tRNA = 7-aminomethyl-7-carbaguanosine(34) in tRNA + guanine [RHEA:24104]
Member: S-adenosylmethionine:tRNA ribosyltransferase-isomerase (EC 2.4.99.17). Genes: queA (CKSOR_00124, A0A3S7J9B5)
  7-aminomethyl-7-carbaguanosine(34) in tRNA + S-adenosyl-L-methionine = epoxyqueuosine(34) in tRNA + adenine + L-methionine + 2 H(+) [RHEA:32155]
Member: epoxyqueuosine reductase (EC 1.17.99.6). Genes: queH (CKSOR_00389, A0A3Q8EUD1)
  epoxyqueuosine(34) in tRNA + AH2 = queuosine(34) in tRNA + A + H2O [RHEA:32159]
